A KEGG organism pathway
Organism: Myotis myotis (greater mouse-eared bat) (Eukaryotes > Animals > Mammals > Chiroptera) (part 1 of 2)
Derived from the reference map by orthology, which does not show that the pathway is active here.

Interactions and regulation (reference wiring, genes placed by orthology):
* Key: -> activation, -| inhibition, => induced expression, =| repressed expression, --- binding, -+- dissociation, ..> indirect effect, -/- lost interaction, ... state change.
* Protein --- UBA52 group (UBA52, RPS27A, UBC, 118665501 [RP-L40e], 118651897 [RP-L40e], 118667612 [RP-L40e], 118664569 [RP-L40e], 118668681 [RP-S27Ae], 118654665 [RP-S27Ae], 118656810 [RP-S27Ae], 118666406 [UBB_C], 118677213 [UBB])
* PRNP -| the complex of PSMA6 group (PSMA6, PSMA2, PSMA4, PSMA7, PSMA8, PSMA5, PSMA1, PSMA3, PSMB6, PSMB7, PSMB3, PSMB2, PSMB5, PSMB1, PSMB4, 118667652 [PSMA6], 118674683 [PSMA2], 118676281 [PSMA1], 118677495 [PSMB7]) + PSMC2 group (PSMC2, PSMC1, PSMC4, PSMC6, PSMC3, PSMC5, PSMD2, PSMD1, PSMD3, PSMD9, PSMD12, PSMD11, PSMD6, PSMD7, PSMD13, PSMD4, PSMD14, PSMD8, ADRM1, SEM1, 118649948 [PSMD12], 118656347 [PSMD7])
* SOD1 -| the complex of PSMA6 group + PSMC2 group
* SNCA -| the complex of PSMA6 group + PSMC2 group
* Amyloid beta protein 40/Amyloid beta protein 42 -| the complex of PSMA6 group + PSMC2 group
* HTT -| the complex of PSMA6 group + PSMC2 group
* TARDBP -> PSMA6 group (indirect effect)
* Amyloid beta protein 40/Amyloid beta protein 42 -> CHRM1/CHRM3/CHRM5; GRIN1 group (GRIN1, GRIN2A, GRIN2B, GRIN2C, GRIN2D)
* Amyloid beta protein 40/Amyloid beta protein 42 -> GRM5 (indirect effect)
* CHRM1/CHRM3/CHRM5 -> GNAQ
* GNAQ -> PLCB2 group (PLCB2, PLCB1, PLCB4, PLCB3, PLCG1)
* PLCB2 group -> Diacylglycerol; D-myo-Inositol 1,4,5-trisphosphate
* Diacylglycerol -> PRKCA/PRKCB/PRKCG
* PRKCA/PRKCB/PRKCG -| TRPC3
* D-myo-Inositol 1,4,5-trisphosphate -> ITPR1/ITPR2/ITPR3
* GRM5 -> GNAQ
* Acetylcholine -> CHRM1/CHRM3/CHRM5
* SPTBN2 -| GRM1 (phosphorylation)
* GRM1 -> GNAQ
* UBE2L3/UBE2L6/118655696 [UBE2L3] --- UBA52 group
* PRNP -> GRIN1 group (indirect effect)
* PSEN1/PSEN2 -> ITPR1/ITPR2/ITPR3; RYR1/RYR2/RYR3
* VAPB -| ATF6
* ATF6 => DDIT3; HSPA5; XBP1
* UBA1/UBA7 --- UBA52 group
* L-Glutamate -> GRM5; GRIN1 group; GRIA1 group (GRIA1, GRIA2, GRIA3, GRIA4)
* PDYN -> GRIN1 group
* HTT -/- DLG4
* DLG4 -> GRIN1 group
* PRKN -> PLCB2 group
* HTT -> ITPR1/ITPR2/ITPR3
* ATXN2/ATXN2L/ATXN3 -> ITPR1/ITPR2/ITPR3
* Calcium cation -> CALM1 group (CALM1, CALM3, CALM2, CALML4, CALML6, 118665751 [CALM], 118677428 [CALM], 118658241 [CALM], 118664770 [CALM], 118672571 [CALM])
* CALM1 group -> PPP3CC group (PPP3CC, PPP3CB, PPP3CA, PPP3R2, PPP3R1)
* PPP3CC group -> BAD (dephosphorylation)
* BAD -> 118666111 [CYC]/118679308 [CYC]/118654943 [CYC] (indirect effect)
* 118666111 [CYC]/118679308 [CYC]/118654943 [CYC] -> CASP9
* CASP9 -> CASP3
* SOD1 -| HSPA5
* HSPA5 -| ATF6; ERN1; EIF2AK3
* ERN1 -> XBP1; TRAF2
* TRAF2 -> MAP3K5; 118664384 [CASP12]
* MAP3K5 -> MAP2K7
* MAP2K7 -> MAPK9 group (MAPK9, MAPK8, MAPK10, 118652068 [JNK]) (phosphorylation)
* XBP1 => DDIT3
* EIF2AK3 -> EIF2S1
* EIF2S1 -> ATF4/118666845 [ATF4]
* ATF4/118666845 [ATF4] => DDIT3
* SNCA -| HSPA5
* Amyloid beta protein 40/Amyloid beta protein 42 -> CACNA1B group (CACNA1B, CACNA1C, CACNA1D, CACNA1F, CACNA1S); CHRNA7; FAS
* FAS -> FADD
* FADD -> CASP8
* CASP8 -> BID
* BID -> BAX; BAK1
* PRNP -| CACNA1B group
* HTT -| STX1A
* STX1A -| CACNA1B group
* PRNP -| HSPA5
* HTT -> MAP3K10
* MAP3K10 -> MAP2K7 (phosphorylation)
* Rotenone -| ND1 group (ND1, ND2, ND3, ND4, ND4L, ND5, ND6, NDUFV1, NDUFV2, NDUFV3, NDUFA1, NDUFA2, COXFA4L2, COXFA4, NDUFA5, NDUFA6, NDUFA7, NDUFA8, NDUFA9, NDUFA10, NDUFAB1, NDUFA11, NDUFA12, NDUFA13, NDUFB1, NDUFB2, NDUFB3, NDUFB4, NDUFB5, NDUFB6, NDUFB7, NDUFB8, NDUFB9, NDUFB10, NDUFB11, NDUFS1, NDUFS2, NDUFS3, NDUFS4, NDUFS6, NDUFS7, NDUFS8, NDUFC1, NDUFC2, 118658680 [NDUFA1], 118653714 [NDUFA1], 118659978 [NDUFA4], 118674353 [NDUFA6], 118677633 [NDUFA9])
* FASLG -> FAS
* 1-Methyl-4-phenylpyridinium -| ND1 group
* PINK1 -| ND1 group
* SNCA -| ND1 group
* TARDBP -| ND1 group
* LRRK2 -> 118666111 [CYC]/118679308 [CYC]/118654943 [CYC] (indirect effect)
* HTT -/- the complex of HIP1 + IFT57 + CASP8
* the complex of HIP1 + IFT57 + CASP8 -> CASP3
* 118664384 [CASP12] -> CASP3
* Maneb -| CYTB group (CYTB, 118674548 [UQCRFS1], 118658381 [CYC1], 118653082 [CYC1], 118676147 [CYC1], 118668510 [QCR1], 118656194 [QCR2], 118677282 [QCR6], 118658665 [QCR7], 118670644 [QCR7], 118658647 [QCR8], 118678367 [QCR9], 118678145 [QCR10], 118658907 [QCR10])
* SOD1 -| VDAC1; TOMM40L/TOMM40/118654015 [TOM40]
* SOD1 -> Superoxide/Hydrogen peroxide (indirect effect)
* Amyloid beta protein 40/Amyloid beta protein 42 -| COX3 group (COX3, COX1, COX2, COX7A2L, 118674112 [COX4], 118663651 [COX4], 118675843 [COX5A], 118676017 [COX5A], 118652480 [COX5B], 118678114 [COX6A], 118656385 [COX6A], 118657409 [COX6A], 118666421 [COX6B], 118669352 [COX6B], 118655199 [COX6B], 118674654 [COX6B], 118670671 [COX6C], 118671315 [COX6C], 118674194 [COX7A], 118660137 [COX7A], 118651610 [COX7B], 118654460 [COX7B], 118656735 [COX7C], 118665381 [COX8])
* HTT -| SDHA group (SDHA, SDHB, SDHC, SDHD, 118670565 [SDHB]); CYTB group
* BCL2 -| VDAC1
* HTRA2 -| 118666111 [CYC]/118679308 [CYC]/118654943 [CYC]
* TRAP1 -| 118666111 [CYC]/118679308 [CYC]/118654943 [CYC]
* APAF1 -> CASP9
* PINK1 -/- PRKN
* PRKN -/- MFN1/MFN2
* Amyloid beta protein 40/Amyloid beta protein 42 -> PPID
* Amyloid beta protein 40/Amyloid beta protein 42 -| HSD17B10/118659315 [HSD17B10]
* HSD17B10/118659315 [HSD17B10] -> VDAC1 group (VDAC1, SLC25A4, SLC25A31, SLC25A5, SLC25A6, PPIF, VDAC2, VDAC3, 118650249 [SLC25A4S], 118665676 [SLC25A4S], 118652084 [SLC25A4S])
* VDAC1 group -> 118666111 [CYC]/118679308 [CYC]/118654943 [CYC] (indirect effect)
* PPID -> VDAC1 group
* PARK7 -/- BCL2L1
* BCL2L1 -/- BAX
* BAX -> 118666111 [CYC]/118679308 [CYC]/118654943 [CYC] (indirect effect)
* PRKN -/- BAX
* 118679652 [TNF] -> TNFRSF1A/TNFRSF1B
* TNFRSF1A/TNFRSF1B -> DAXX
* DAXX -> MAP3K5
* MAP3K5 -> 118662418 [MAP2K3]; MAP2K6 (phosphorylation)
* 118662418 [MAP2K3] -> MAPK13/MAPK14/MAPK11 (phosphorylation)
* MAP2K6 -> MAPK13/MAPK14/MAPK11 (phosphorylation)
* OPTN -/- MAP1LC3B/MAP1LC3A
* NEFL -| KIF5A group (KIF5A, KIF5C, KIF5B, KLC3, KLC4, KLC1, KLC2)
* the complex of TBK1 + TANK -> SMCR8 (phosphorylation)
* the complex of TBK1 + TANK -/- SQSTM1
* SQSTM1 -/- MAP1LC3B/MAP1LC3A
* RAB1A -/- C9orf72
* C9orf72 -/- the complex of ULK1/118649389 [ULK2] + ATG13 + ATG101
* the complex of ULK1/118649389 [ULK2] + ATG13 + ATG101 -> the complex of BECN1/118678960 [BECN]/118676302 [BECN] + PIK3R4 (phosphorylation)
* AMBRA1 -> BECN1/118678960 [BECN]/118676302 [BECN] (phosphorylation)
* HTT -| BECN1/118678960 [BECN]/118676302 [BECN]
* ATXN3 -/- BECN1/118678960 [BECN]/118676302 [BECN]
* ALS2 -/- RAB5A
* ALS2 --- RAC1
* PSEN1 -> GSK3B
* GSK3B -| KIF5A group (phosphorylation)
* NEFM -| KIF5A group
* NEFH -| KIF5A group
* MTOR -| ULK1/118649389 [ULK2]
* ATG101 -> RB1CC1 (phosphorylation)
* the complex of BECN1/118678960 [BECN]/118676302 [BECN] + PIK3R4 + NRBF2 + PIK3C3 + ATG14 -> 1-Phosphatidyl-1D-myo-inositol 3-phosphate
* 1-Phosphatidyl-1D-myo-inositol 3-phosphate -> WIPI2/WIPI1/118667386 [WIPI1_2]; ZFYVE1
* ATG2B/ATG2A --- WIPI2/WIPI1/118667386 [WIPI1_2]
* Calcium cation -> PPP3CC group; CAPN1/CAPN2
* CAPN1/CAPN2 -> CDK5R1
* PPP3CC group -> GSK3B
* GSK3B -> MAPT (phosphorylation)
* MAPT -| TUBA8 group (TUBA8, TUBA4A, TUBAL3, 118650856 [TUBA], 118666216 [TUBA], 118673521 [TUBA], 118678375 [TUBA], 118678448 [TUBA], 118652035 [TUBA], 118661627 [TUBA]); TUBB4A group (TUBB4A, TUBB, TUBB3, TUBB4B, TUBB1, TUBB6, TUBB2B, 118675862 [TUBB])
* CALM1 group -> CAMK2B group (CAMK2B, CAMK2A, CAMK2D, CAMK2G)
* CAMK2B group -> MAPT (phosphorylation)
* CDK5R1 -> MAPT (phosphorylation)
* PRNP -> GSK3B; CSNK2A2 group (CSNK2A2, CSNK2A1, CSNK2B, 118676987 [CSNK2A])
* CSNK2A2 group -| KIF5A group (phosphorylation)
* HTT -> MAPK9 group
* MAPK9 group -| KIF5A group (phosphorylation)
* FZD1 group (FZD1, FZD7, FZD2, FZD3, FZD4, FZD5, FZD8, FZD6, FZD10, FZD9) -> DVL3/DVL1/DVL2
* DVL3/DVL1/DVL2 -| GSK3B
* GSK3B -| CTNNB1 (phosphorylation)
* CDK5 -> MAPT (phosphorylation)
* SOD1 -| DNAH11 group (DNAH11, DNAH14, DNAH12, DNAH8, DNAH1, DNAH7, DNAH6, DNAH10, DNAH17, DNAH5, DNAH3, DNAH2, DNAH9, DNALI1, DNAI1, DNAI2, DNAL1, DNAL4)
* Amyloid beta protein 40/Amyloid beta protein 42 -> AGER
* Amyloid beta protein 40/Amyloid beta protein 42 -> DKK2/DKK1 (indirect effect)
* DKK2/DKK1 -| WNT1 group (WNT1, WNT2B, WNT2, WNT3A, WNT3, WNT4, WNT5B, WNT5A, WNT6, WNT7B, WNT7A, WNT8A, WNT8B, WNT9A, WNT9B, WNT10B, WNT10A, WNT11, WNT16)
* WNT1 group -> the complex of LRP6/LRP5 + FZD1 group
* AGER -> HRAS/KRAS/NRAS; NOX1/CYBB/NOX4
* NOX1/CYBB/NOX4 -> Superoxide
* Superoxide -> RELA/NFKB1
* RELA/NFKB1 => NOS2; PTGS2; 118679652 [TNF]; IL6; IL1A/IL1B; CSF1
* HRAS/KRAS/NRAS -> ARAF/BRAF/RAF1
* ARAF/BRAF/RAF1 -> MAP2K1/MAP2K2 (phosphorylation)
* MAP2K1/MAP2K2 -> MAPK1/MAPK3 (phosphorylation)
* [Protein]-N(epsilon)-(carboxymethyl)lysine/[Protein]-N(epsilon)-(carboxyethyl)lysine/[Protein]-pyrraline -> AGER

Genes:
* APP (118677629): amyloid-beta precursor protein isoform X1 [K04520]
* MAPT (118671627): microtubule-associated protein tau isoform X1 [K04380]
* SNCA (118671448): alpha-synuclein isoform X1 [K04528]
* TARDBP (118675854): TAR DNA-binding protein 43 isoform X1 [K23600]
* FUS (118656085): RNA-binding protein FUS isoform X1 [K13098]
* SOD1 (118674974): superoxide dismutase [Cu-Zn] [K04565; EC 1.15.1.1]
* ATXN2 (118678322): ataxin-2 isoform X1 [K23625]
* ATXN2L (118652882): ataxin-2-like protein isoform X1 [K23625]
* HTT (118666002): huntingtin isoform X1 [K04533]
* ATXN1L (118674647): ataxin-1-like [K23616]
* ATXN1 (118676358): ataxin-1 [K23616]
* ATXN3 (118659505): ataxin-3 isoform X1 [K11863; EC 3.4.22.-]
* PRNP (118662646): major prion protein [K05634]
* CHRM1 (118649078): muscarinic acetylcholine receptor M1 [K04129]
* CHRM3 (118678958): muscarinic acetylcholine receptor M3 [K04131]
* CHRM5 (118649380): muscarinic acetylcholine receptor M5 [K04133]
* SPTBN2 (118665243): spectrin beta chain, non-erythrocytic 2 isoform X1 [K23932]
* GRM1 (118660637): metabotropic glutamate receptor 1 isoform X1 [K04603]
* GRM5 (118664538): metabotropic glutamate receptor 5 isoform X1 [K04604]
* GNAQ (118667437): guanine nucleotide-binding protein G(q) subunit alpha [K04634]
* PRKN (118660195): E3 ubiquitin-protein ligase parkin isoform X1 [K04556; EC 2.3.2.31]
* PLCB2 (118649794): 1-phosphatidylinositol 4,5-bisphosphate phosphodiesterase beta-2 isoform X1 [K05858; EC 3.1.4.11]
* PLCB1 (118663015): 1-phosphatidylinositol 4,5-bisphosphate phosphodiesterase beta-1 isoform X1 [K05858; EC 3.1.4.11]
* PLCB4 (118663147): 1-phosphatidylinositol 4,5-bisphosphate phosphodiesterase beta-4 isoform X1 [K05858; EC 3.1.4.11]
* PLCB3 (118665361): 1-phosphatidylinositol 4,5-bisphosphate phosphodiesterase beta-3 [K05858; EC 3.1.4.11]
* PLCG1 (118662889): 1-phosphatidylinositol 4,5-bisphosphate phosphodiesterase gamma-1 isoform X1 [K01116; EC 3.1.4.11]
* PRKCA (118671569): protein kinase C alpha type isoform X1 [K02677; EC 2.7.11.13]
* PRKCB (118655815): protein kinase C beta type isoform X1 [K19662; EC 2.7.11.13]
* PRKCG (118660957): protein kinase C gamma type [K19663; EC 2.7.11.13]
* TRPC3 (118658978): short transient receptor potential channel 3 isoform X1 [K04966]
* SIGMAR1 (118667369): sigma non-opioid intracellular receptor 1 isoform X1 [K20719]
* ITPR1 (118668410): inositol 1,4,5-trisphosphate receptor type 1 isoform X1 [K04958]
* ITPR2 (118652119): inositol 1,4,5-trisphosphate receptor type 2 isoform X1 [K04959]
* ITPR3 (118679657): inositol 1,4,5-trisphosphate receptor type 3 isoform X1 [K04960]
* RYR1 (118674213): ryanodine receptor 1 isoform X1 [K04961]
* RYR2 (118678796): ryanodine receptor 2 isoform X1 [K04962]
* RYR3 (118674511): ryanodine receptor 3 [K04963]
* PDYN (118663300): proenkephalin-B [K15840]
* DLG4 (118672039): disks large homolog 4 isoform X1 [K11828]
* GRIN1 (118655320): glutamate receptor ionotropic, NMDA 1 isoform X1 [K05208]
* GRIN2A (118656558): glutamate receptor ionotropic, NMDA 2A [K05209]
* GRIN2B (118652139): glutamate receptor ionotropic, NMDA 2B [K05210]
* GRIN2C (118672228): glutamate receptor ionotropic, NMDA 2C isoform X1 [K05211]
* GRIN2D (118657505): glutamate receptor ionotropic, NMDA 2D [K05212]
* GRIA1 (118658054): glutamate receptor 1 isoform X1 [K05197]
* GRIA2 (118659034): glutamate receptor 2 isoform X1 [K05198]
* GRIA3 (118654168): glutamate receptor 3 isoform X1 [K05199]
* GRIA4 (118664389): glutamate receptor 4 isoform X1 [K05200]
* CACNA1B (118655312): voltage-dependent N-type calcium channel subunit alpha-1B [K04849]
* CACNA1C (118652154): voltage-dependent L-type calcium channel subunit alpha-1C isoform X1 [K04850]
* CACNA1D (118667975): LOW QUALITY PROTEIN: voltage-dependent L-type calcium channel subunit alpha-1D [K04851]
* CACNA1F (118654729): voltage-dependent L-type calcium channel subunit alpha-1F isoform X1 [K04853]
* CACNA1S (118678862): voltage-dependent L-type calcium channel subunit alpha-1S isoform X1 [K04857]
* STX1A (118655845): syntaxin-1A [K04560]
* CHRNA7 (118679245): neuronal acetylcholine receptor subunit alpha-7 [K04809]
* ATP2A2 (118678179): sarcoplasmic/endoplasmic reticulum calcium ATPase 2 [K05853; EC 7.2.2.10]
* ATP2A1 (118652876): sarcoplasmic/endoplasmic reticulum calcium ATPase 1 isoform X1 [K05853; EC 7.2.2.10]
* ATP2A3 (118672007): sarcoplasmic/endoplasmic reticulum calcium ATPase 3 isoform X1 [K05853; EC 7.2.2.10]
* PSEN1 (118657710): presenilin-1 isoform X1 [K04505; EC 3.4.23.-]
* PSEN2 (118678803): presenilin-2 isoform X1 [K04522; EC 3.4.23.-]
* DERL1 (118670813): derlin-1 [K11519]
* VCP (118667356): transitional endoplasmic reticulum ATPase isoform X1 [K13525]
* 118665501: ubiquitin-large subunit ribosomal protein L40e [K02927]
* 118651897: ubiquitin-large subunit ribosomal protein L40e [K02927]
* 118667612: ubiquitin-large subunit ribosomal protein L40e [K02927]
* 118664569: ubiquitin-large subunit ribosomal protein L40e [K02927]
* UBA52 (118657591): ubiquitin-60S ribosomal protein L40 [K02927]
* 118668681: ubiquitin-like [K02977]
* RPS27A (118668994): ubiquitin-40S ribosomal protein S27a [K02977]
* 118654665: ubiquitin-40S ribosomal protein S27a-like [K02977]
* 118656810: ubiquitin-40S ribosomal protein S27a-like [K02977]
* 118666406: polyubiquitin [K08770]
* 118677213: polyubiquitin-like [K04551]
* UBC (118655509): polyubiquitin-C isoform X1 [K08770]
* PSMA6 (118677907): proteasome subunit alpha type-6 isoform X1 [K02730; EC 3.4.25.1]
* 118667652: proteasome subunit alpha type-6-like [K02730; EC 3.4.25.1]
* PSMA2 (118665958): proteasome subunit alpha type-2 [K02726; EC 3.4.25.1]
* 118674683: proteasome subunit alpha type-2-like [K02726; EC 3.4.25.1]
* PSMA4 (118679096): proteasome subunit alpha type-4 [K02728; EC 3.4.25.1]
* PSMA7 (118663715): proteasome subunit alpha type-7 isoform X1 [K02731; EC 3.4.25.1]
* PSMA8 (118663798): proteasome subunit alpha-type 8 isoform X1 [K02731; EC 3.4.25.1]
* PSMA5 (118672988): proteasome subunit alpha type-5 [K02729; EC 3.4.25.1]
* 118676281: LOW QUALITY PROTEIN: proteasome subunit alpha type-1-like [K02725; EC 3.4.25.1]
* PSMA1 (118664860): proteasome subunit alpha type-1 isoform X1 [K02725; EC 3.4.25.1]
* PSMA3 (118656008): proteasome subunit alpha type-3 isoform X1 [K02727; EC 3.4.25.1]
* PSMB6 (118672366): proteasome subunit beta type-6 isoform X1 [K02738; EC 3.4.25.1]
* 118677495: proteasome subunit beta type-7-like [K02739; EC 3.4.25.1]
* PSMB7 (118667070): proteasome subunit beta type-7 [K02739; EC 3.4.25.1]
* PSMB3 (118672116): proteasome subunit beta type-3 [K02735; EC 3.4.25.1]
* PSMB2 (118675960): proteasome subunit beta type-2 isoform X1 [K02734; EC 3.4.25.1]
* PSMB5 (118679231): proteasome subunit beta type-5 [K02737; EC 3.4.25.1]
* PSMB1 (118659722): proteasome subunit beta type-1 [K02732; EC 3.4.25.1]
* PSMB4 (118673515): proteasome subunit beta type-4 [K02736; EC 3.4.25.1]
* PSMC2 (118666031): 26S proteasome regulatory subunit 7 [K03061]
* PSMC1 (118659186): 26S proteasome regulatory subunit 4 [K03062]
* PSMC4 (118674451): 26S proteasome regulatory subunit 6B [K03063]
* PSMC6 (118655396): 26S proteasome regulatory subunit 10B isoform X1 [K03064]
* PSMC3 (118665053): 26S proteasome regulatory subunit 6A [K03065]
* PSMC5 (118671610): 26S proteasome regulatory subunit 8 isoform X1 [K03066]
* PSMD2 (118676255): 26S proteasome non-ATPase regulatory subunit 2 isoform X1 [K03028]
* PSMD1 (118662263): 26S proteasome non-ATPase regulatory subunit 1 isoform X1 [K03032]
* PSMD3 (118671666): 26S proteasome non-ATPase regulatory subunit 3 [K03033]
* PSMD9 (118678430): 26S proteasome non-ATPase regulatory subunit 9 [K06693]
* 118649948: 26S proteasome regulatory subunit N5 [K03035]
* PSMD12 (118671823): 26S proteasome non-ATPase regulatory subunit 12 [K03035]
* PSMD11 (118671770): 26S proteasome non-ATPase regulatory subunit 11 isoform X1 [K03036]
* PSMD6 (118667921): 26S proteasome non-ATPase regulatory subunit 6 isoform X1 [K03037]
* PSMD7 (118674324): 26S proteasome non-ATPase regulatory subunit 7 [K03038]
* 118656347: 26S proteasome regulatory subunit N8 [K03038]
* PSMD13 (118648967): 26S proteasome non-ATPase regulatory subunit 13 [K03039]
* PSMD4 (118673745): 26S proteasome non-ATPase regulatory subunit 4 isoform X1 [K03029]
* PSMD14 (118662250): 26S proteasome non-ATPase regulatory subunit 14 isoform X1 [K03030]
* PSMD8 (118674093): 26S proteasome non-ATPase regulatory subunit 8 [K03031]
* ADRM1 (118663710): proteasomal ubiquitin receptor ADRM1 isoform X1 [K06691]
* SEM1 (118665674): LOW QUALITY PROTEIN: 26S proteasome complex subunit SEM1 [K10881]
* UCHL1 (118668091): ubiquitin carboxyl-terminal hydrolase isozyme L1 [K05611; EC 3.4.19.12]
* UBA1 (118653252): ubiquitin-like modifier-activating enzyme 1 isoform X1 [K03178; EC 6.2.1.45]
* UBA7 (118668468): ubiquitin-like modifier-activating enzyme 7 isoform X1 [K10698; EC 6.2.1.45]
* UBE2L3 (118678206): ubiquitin-conjugating enzyme E2 L3 isoform X1 [K04552; EC 2.3.2.23]
* 118655696: ubiquitin-conjugating enzyme E2 L3-like [K04552; EC 2.3.2.23]
* UBE2L6 (118665012): ubiquitin/ISG15-conjugating enzyme E2 L6 isoform X1 [K04553; EC 2.3.2.23]
* UBE2J2 (118655572): ubiquitin-conjugating enzyme E2 J2 isoform X1 [K04554; EC 2.3.2.23]
* UBE2J1 (118659985): ubiquitin-conjugating enzyme E2 J1 isoform X1 [K10578; EC 2.3.2.23]
* UBE2G2 (118676380): ubiquitin-conjugating enzyme E2 G2 isoform X1 [K04555; EC 2.3.2.23]
* 118660677: ubiquitin-conjugating enzyme E2 G1-like [K10575; EC 2.3.2.23]
* UBE2G1 (118671998): ubiquitin-conjugating enzyme E2 G1 isoform X1 [K10575; EC 2.3.2.23]
* GPR37 (118666448): prosaposin receptor GPR37 [K04243]
* SEPTIN5 (118678371): septin-5 isoform X1 [K04557]
* SNCAIP (118656960): synphilin-1 isoform X1 [K04558]
* HSPA5 (118667058): endoplasmic reticulum chaperone BiP [K09490; EC 5.6.1.10]
* VAPB (118662737): vesicle-associated membrane protein-associated protein B/C isoform X1 [K10707]
* ATF6 (118672678): cyclic AMP-dependent transcription factor ATF-6 alpha isoform X1 [K09054]
* DDIT3 (118649620): DNA damage-inducible transcript 3 protein [K04452]
* XBP1 (118678214): LOW QUALITY PROTEIN: X-box-binding protein 1 [K09027]
* ERN1 (118671592): serine/threonine-protein kinase/endoribonuclease IRE1 isoform X1 [K08852; EC 2.7.11.1, 3.1.26.-]
* TRAF2 (118655263): TNF receptor-associated factor 2 isoform X1 [K03173; EC 2.3.2.27]
* MAP3K5 (118659758): mitogen-activated protein kinase kinase kinase 5 isoform X1 [K04426; EC 2.7.11.25]
* MAP2K7 (118659182): dual specificity mitogen-activated protein kinase kinase 7 isoform X1 [K04431; EC 2.7.12.2]
* MAPK9 (118657754): mitogen-activated protein kinase 9 isoform X1 [K04440; EC 2.7.11.24]
* 118652068: mitogen-activated protein kinase 9-like [K04440; EC 2.7.11.24]
* MAPK8 (118679322): mitogen-activated protein kinase 8 isoform X1 [K04440; EC 2.7.11.24]
* MAPK10 (118670993): mitogen-activated protein kinase 10 isoform X1 [K04440; EC 2.7.11.24]
* 118664384: caspase-12-like isoform X1 [K04741; EC 3.4.22.-]
* MAP3K10 (118674387): mitogen-activated protein kinase kinase kinase 10 isoform X1 [K04418; EC 2.7.11.25]
* EIF2AK3 (118675238): eukaryotic translation initiation factor 2-alpha kinase 3 isoform X1 [K08860; EC 2.7.11.1]
* EIF2S1 (118656765): eukaryotic translation initiation factor 2 subunit 1 isoform X1 [K03237]
* ATF4 (118649462): cyclic AMP-dependent transcription factor ATF-4 [K04374]
* 118666845: cyclic AMP-dependent transcription factor ATF-4-like [K04374]
* SLC6A3 (118657033): sodium-dependent dopamine transporter [K05036]
* PINK1 (118677738): serine/threonine-protein kinase PINK1, mitochondrial isoform X1 [K05688; EC 2.7.11.1]
* ND1 (26889517): NADH dehydrogenase subunit 1 [K03878; EC 7.1.1.2]
* ND2 (26889520): NADH dehydrogenase subunit 2 [K03879; EC 7.1.1.2]
* ND3 (26889529): NADH dehydrogenase subunit 3 [K03880; EC 7.1.1.2]
* ND4 (26889508): NADH dehydrogenase subunit 4 [K03881; EC 7.1.1.2]
* ND4L (26889530): NADH dehydrogenase subunit 4L [K03882; EC 7.1.1.2]
* ND5 (26889533): NADH dehydrogenase subunit 5 [K03883; EC 7.1.1.2]
* ND6 (26889510): NADH dehydrogenase subunit 6 [K03884; EC 7.1.1.2]
* NDUFV1 (118665210): NADH dehydrogenase [ubiquinone] flavoprotein 1, mitochondrial [K03942; EC 7.1.1.2]
* NDUFV2 (118663528): NADH dehydrogenase [ubiquinone] flavoprotein 2, mitochondrial [K03943; EC 7.1.1.2]
* NDUFV3 (118676864): NADH dehydrogenase [ubiquinone] flavoprotein 3, mitochondrial isoform X1 [K03944]
* 118658680: NADH dehydrogenase (ubiquinone) 1 alpha subcomplex subunit 1 [K03945]
* 118653714: NADH dehydrogenase (ubiquinone) 1 alpha subcomplex subunit 1 [K03945]
* NDUFA1 (118653841): NADH dehydrogenase [ubiquinone] 1 alpha subcomplex subunit 1 [K03945]
* NDUFA2 (118659276): NADH dehydrogenase [ubiquinone] 1 alpha subcomplex subunit 2 [K03946]
* COXFA4L2 (118651524): NADH dehydrogenase [ubiquinone] 1 alpha subcomplex subunit 4-like 2 [K03948]
* COXFA4 (118666177): cytochrome c oxidase subunit NDUFA4 [K03948]
* 118659978: NADH dehydrogenase (ubiquinone) 1 alpha subcomplex subunit 4 [K03948]
* NDUFA5 (118666453): NADH dehydrogenase [ubiquinone] 1 alpha subcomplex subunit 5 isoform X1 [K03949]
* 118674353: NADH dehydrogenase (ubiquinone) 1 alpha subcomplex subunit 6 [K03950]
* NDUFA6 (118651854): NADH dehydrogenase [ubiquinone] 1 alpha subcomplex subunit 6 [K03950]
* NDUFA7 (118659198): NADH dehydrogenase [ubiquinone] 1 alpha subcomplex subunit 7 [K03951]
* NDUFA8 (118667132): NADH dehydrogenase [ubiquinone] 1 alpha subcomplex subunit 8 isoform X1 [K03952]
* NDUFA9 (118650282): NADH dehydrogenase [ubiquinone] 1 alpha subcomplex subunit 9, mitochondrial isoform X1 [K03953]
* 118677633: NADH dehydrogenase (ubiquinone) 1 alpha subcomplex subunit 9 [K03953]
* NDUFA10 (118661392): NADH dehydrogenase [ubiquinone] 1 alpha subcomplex subunit 10, mitochondrial isoform X1 [K03954]
* NDUFAB1 (118656414): acyl carrier protein, mitochondrial [K03955]
* NDUFA11 (118658957): NADH dehydrogenase [ubiquinone] 1 alpha subcomplex subunit 11 [K03956]
* NDUFA12 (118651305): NADH dehydrogenase [ubiquinone] 1 alpha subcomplex subunit 12 [K11352]
* NDUFA13 (118658191): NADH dehydrogenase [ubiquinone] 1 alpha subcomplex subunit 13 [K11353]
* NDUFB1 (118659585): NADH dehydrogenase [ubiquinone] 1 beta subcomplex subunit 1 [K03957]
* NDUFB2 (118666341): NADH dehydrogenase [ubiquinone] 1 beta subcomplex subunit 2, mitochondrial [K03958]
* NDUFB3 (118661238): NADH dehydrogenase [ubiquinone] 1 beta subcomplex subunit 3 [K03959]
* NDUFB4 (118676920): NADH dehydrogenase [ubiquinone] 1 beta subcomplex subunit 4 [K03960]
* NDUFB5 (118676944): NADH dehydrogenase [ubiquinone] 1 beta subcomplex subunit 5, mitochondrial [K03961]
* NDUFB6 (118667403): NADH dehydrogenase [ubiquinone] 1 beta subcomplex subunit 6 isoform X1 [K03962]
* NDUFB7 (118652705): LOW QUALITY PROTEIN: NADH dehydrogenase [ubiquinone] 1 beta subcomplex subunit 7 [K03963]
* NDUFB8 (118669847): NADH dehydrogenase [ubiquinone] 1 beta subcomplex subunit 8, mitochondrial [K03964]
* NDUFB9 (118670981): NADH dehydrogenase [ubiquinone] 1 beta subcomplex subunit 9 isoform X1 [K03965]
* NDUFB10 (118656353): NADH dehydrogenase [ubiquinone] 1 beta subcomplex subunit 10 [K03966]
* NDUFB11 (118653795): NADH dehydrogenase [ubiquinone] 1 beta subcomplex subunit 11, mitochondrial [K11351]
* NDUFS1 (118661169): NADH-ubiquinone oxidoreductase 75 kDa subunit, mitochondrial [K03934; EC 7.1.1.2]
* NDUFS2 (118672885): NADH dehydrogenase [ubiquinone] iron-sulfur protein 2, mitochondrial [K03935; EC 7.1.1.2]

The pathway described above: Pathways of neurodegeneration - multiple diseases - Myotis myotis (greater mouse-eared bat)
KEGG pathway mmyo05022
Class: Human Diseases > Neurodegenerative disease

Neurodegeneration is generally defined as progressive, irreversible loss of neurons, which may affect either the peripheral or central nervous system (CNS). Neurodegenerative diseases (NDs) include highly debilitating illnesses, such as Alzheimer (AD), Parkinson disease (PD), amyotrophic lateral sclerosis, Huntington disease, spinocerebellar ataxias, and prion diseases (PrD). The hallmark event, which is thought to be at the root of these diseases, is the progressive accumulation of misfolded protein aggregates. Major basic processes include abnormal protein dynamics due to deficiency of the ubiquitin-proteosome-autophagy system, oxidative stress and free radical formation, endoplasmic reticulum stress, mitochondrial dysfunction and (secondary) disruptions of axonal transport.
